Alpha-ribazole biosynthesis in Micromonospora echinofusca

Class: Nucleoside biosynthesis. Proteins placed by automatic annotation (unreviewed entries).

Sub-pathway: alpha-ribazole from 5,6-dimethylbenzimidazole
Step 1 of 2: nicotinate-nucleotide--dimethylbenzimidazole phosphoribosyltransferase (EC 2.4.2.21). Genes: cobT (GA0070610_0820, A0A1C5G4U5)
  5,6-dimethylbenzimidazole + nicotinate beta-D-ribonucleotide = alpha-ribazole 5'-phosphate + nicotinate + H(+) [RHEA:11196]
